A KEGG organism pathway
Organism: Wigglesworthia glossinidia endosymbiont of Glossina morsitans morsitan (Prokaryotes > Bacteria > Enterobacteria > Wigglesworthia)
Genes are placed on KEGG's reference pathway by orthology. The organism may not use every step.

[Genes]
* hfq (WIGMOR_0599): RNA-binding protein [K03666]
* aroF (WIGMOR_0546): 3-deoxy-D-arabino-heptulosonate-7-phosphate synthase [K01626; EC 2.5.1.54]
* flhD (WIGMOR_0033): FlhD family flagellar transcriptional activator [K02403]
* flhC (WIGMOR_0034): FlhC family flagellar transcriptional activator [K02402]
* ribA (WIGMOR_0403): GTP cyclohydrolase II [K01497; EC 3.5.4.25]
* ribD (WIGMOR_0297): diaminohydroxyphosphoribosylaminopyrimidine deaminase/5-amino-6-(5-phosphoribosylamino) uracil reductase [K11752; EC 3.5.4.26, 1.1.1.193]
* yidC (WIGMOR_0013): membrane insertion protein [K03217]
* secE (WIGMOR_0235): preprotein translocase membrane subunit [K03073]
* secG (WIGMOR_0556): preprotein translocase membrane subunit [K03075]
* secY (WIGMOR_0186): preprotein translocase membrane subunit [K03076]
* yajC (WIGMOR_0524): SecYEG protein translocase auxillary subunit [K03210]
* secA (WIGMOR_0585): preprotein translocase subunit, ATPase [K03070; EC 7.4.2.8]
* ftsY (WIGMOR_0075): signal recognition particle (SRP) receptor [K03110]
* ffh (WIGMOR_0533): Signal Recognition Particle (SRP) component with 4.5S RNA (ffs) [K03106; EC 3.6.5.4]

The pathway described above: Quorum sensing - Wigglesworthia glossinidia endosymbiont of Glossina morsitans morsitan
KEGG pathway wgl02024
Class: Cellular Processes > Cellular community - prokaryotes
